Pathway: Sphingolipid metabolism - Pyxidicoccus parkwayensis
KEGG pathway ppak00600
Organism: Pyxidicoccus parkwayensis (Prokaryotes > Bacteria > Myxococcota > Pyxidicoccus)
Genes are placed on KEGG's reference pathway by orthology. The organism may not use every step.
Only part of this genome's gene assignments is listed here.
Class: Metabolism > Lipid metabolism

Reactions
* N-Acylsphingosine => Sphingosine. N-Acylsphingosine + H2O <=> Fatty acid + Sphingosine (R01494, EC 3.5.1.23). Catalysed by neutral ceramidase: JY651_36565.
* 3-Dehydrosphinganine => Oxidized ceramide. 3-Dehydrosphinganine + Acyl-CoA <=> Oxidized ceramide + CoA (R13552, EC 2.3.1.-). Catalysed by bacterial ceramide synthase: JY651_15370.
* Dihydroceramide => Sphinganine. Dihydroceramide + H2O <=> Fatty acid + Sphinganine (R06518, EC 3.5.1.23). Catalysed by neutral ceramidase: JY651_36565.
* Phytoceramide => Phytosphingosine. Phytoceramide + H2O <=> Fatty acid + Phytosphingosine (R06528, EC 3.5.1.23). Catalysed by neutral ceramidase: JY651_36565.
